Reactions with no subsystem in Paracoccus solventivorans DSM 6637
Subsystem of EMBL GEMs Paracoccus solventivorans DSM 6637, a genome-scale metabolic model of Paracoccus solventivorans DSM 6637. It holds 13 reactions and 10 genes.

- Arsenate + Reduced thioredoxin → Arsenite + H2O + Oxidized thioredoxin in the cytosol. Arsenate reductase (thioredoxin) (EC 1.20.4.4), encoded by WP_073060616.1.
- 4-Carboxymuconolactone → CO2 + H+ + 5-Oxo-4,5-dihydrofuran-2-acetate in the cytosol. 4 carboxymuconolactone decarboxylase (EC 4.1.1.44), encoded by WP_073062960.1.
- (S)-3-Hydroxydodecanoyl-CoA ⇌ H2O + Trans Dodec 2 enoyl CoA in the cytosol. 3 hydroxyacyl CoA dehydratase  3 hydroxydodecanoyl CoA, encoded by WP_073063873.1 or WP_073068463.1.
- Reduced FMN + NADP+ → FMN + H+ + NADPH in the cytosol. NAD(P)H-flavin oxidoreductase (EC 1.5.1.39), no gene assigned.
- Glutaredoxin (oxidized) + 2 Reduced glutathione → Glutaredoxin (reduced) + Oxidized glutathione in the cytosol. Glutaredoxin reductase (EC 1.8.4.2), encoded by WP_073062772.1.
- 2 Reduced glutathione + S-Sulfo-L-cysteine ⇌ L-Cysteine + Oxidized glutathione + H+ + Sulfite in the cytosol. SCYSSL, no gene assigned.
- 0.000215957 10-Formyltetrahydrofolate + 0.497466 L-Alanine + 0.000215957 S-Adenosyl-L-methionine + 0.286451 L-Arginine + 0.233442 L-Asparagine + 0.233442 L-Aspartate + 52.4155 ATP + 0.00504062 Calcium + 0.00504062 Chloride + 0.000557809 CoA + 9.68419e-05 Co2+ + 0.129292 CTP + 0.000686609 Cu2+ + 0.0886878 L-Cysteine + 0.0253397 DATP + 0.0261638 DCTP + 0.0261638 DGTP + 0.0253397 DTTP + 0.000215957 FAD + 0.00650293 Fe2+ + 0.00756142 Fe3+ + 0.254849 L-Glutamine + 0.254849 L-Glutamate + 0.59329 Glycine + 0.208303 GTP + 47.0666 H2O + 0.0917461 L-Histidine + 0.281354 L-Isoleucine + 0.189029 Potassium + 0.436303 L-Leucine + 0.332324 L-Lysine + 0.148832 L-Methionine + 0.00840103 Magnesium + 0.000215957 5,10-Methylenetetrahydrofolate + 0.000669178 Mn2+ + 9.68419e-05 Menaquinol 8 + 0.00177318 NAD+ + 0.000432883 NADP+ + 0.179414 L-Phenylalanine + 0.214074 L-Proline + 0.000215957 Pyridoxal 5'-phosphate + 0.000215957 Riboflavin + 0.208977 L-Serine + 0.004201 Sulfate + 0.000215957 5,6,7,8-Tetrahydrofolate + 0.000215957 Thiamine diphosphate + 0.245675 L-Threonine + 0.0550478 L-Tryptophan + 0.133541 L-Tyrosine + 0.0968419 Undecaprenyl-diphospho-N-acetylmuramoyl-(N-acetylglucosamine)-L-ala-D-glu-meso-2,6-diaminopimeloyl-D-ala-D-ala + 0.139553 UTP + 0.409798 L-Valine + 0.000330231 Zinc → 52.2462 ADP + 52.2462 H+ + 52.242 Phosphate + 0.749462 Diphosphate in the cytosol. Biomass reaction, no gene assigned.
- Acetoacetyl-CoA + H+ + NADH ⇌ NAD+ + S 3 Hydroxybutyryl CoA in the cytosol. 3 hydroxyacyl CoA dehydrogenase  acetoacetyl CoA, encoded by WP_073065527.1.
- S 3 Hydroxybutyryl CoA ⇌ Crotonoyl-CoA + H2O in the cytosol. 3 hydroxyacyl CoA dehydratase  3 hydroxybutanoyl CoA, encoded by WP_073063873.1 or WP_073068463.1.
- (S)-2-Acetolactate + H+ + NADPH → (R)-2,3-Dihydroxy-3-methylbutanoate + NADP+ in the cytosol. Acetohydroxy acid isomeroreductase (EC 1.1.1.86), encoded by WP_073064651.1.
- 3-Oxohexanoyl-CoA + CoA → Acetyl-CoA + Butanoyl-CoA in the cytosol. 3-ketoacyl-CoA thiolase (EC 2.3.1.9), encoded by WP_073067418.1.
- Acetoacetyl-CoA + Acetyl-CoA + H2O → CoA + H+ + Hydroxymethylglutaryl CoA in the cytosol. Hydroxymethylglutaryl CoA synthase (ir) (EC 2.3.3.10), encoded by WP_073067775.1.
- 3-Phospho-D-glyceroyl phosphate + ADP ⇌ 3-Phospho-D-glycerate + ATP in the cytosol. Phosphoglycerate kinase, encoded by WP_073061942.1.

Genes: WP_073060616.1, WP_073062960.1, WP_073063873.1, WP_073068463.1, WP_073062772.1, WP_073065527.1, WP_073067775.1, WP_073064651.1, WP_073067418.1, WP_073061942.1